Nucleotide excision repair - Methanocaldococcus lauensis SG1
KEGG pathway mesa03420
Organism: Methanocaldococcus lauensis SG1 (Prokaryotes > Archaea > Methanobacteriota > Methanocaldococcus)
The steps and any description are KEGG's general ones. This genome's genes are matched to them by orthology.
Class: Genetic Information Processing > Replication and repair

Genes:
* rpa (MLASG1_0084): Replication factor A [K07466]
* pcn (MLASG1_0029): DNA polymerase sliding clamp [K04802]
* lig (MLASG1_1574): DNA ligase [K10747; EC 6.5.1.1, 6.5.1.6, 6.5.1.7]
